One subsystem of AGORA2 Helicobacter cinaedi CCUG 18818, a genome-scale metabolic model of Helicobacter cinaedi CCUG 18818, version 2.01: 10 reactions and 13 genes.
Reactions are grouped by the subsystem they have in other AGORA2 strains.

- 2 ATP + L-glutamine + H2O + Bicarbonate => 2 ADP + Carbamoyl phosphate + L-glutamate + 2 H+ + phosphate in the cytoplasm. Carbamoyl-Phosphate Synthase (Glutamine-Hydrolysing) (EC 6.3.5.5), encoded by 537971.5.1677_1.peg or 537971.5.854_4.peg.
- L-aspartate + Carbamoyl phosphate => N-Carbamoyl-L-aspartate + H+ + phosphate in the cytoplasm. aspartate carbamoyltransferase (EC 2.1.3.2), encoded by 537971.5.662_5.peg.
- (S)-dihydroorotate + H2O <=> N-Carbamoyl-L-aspartate + H+ in the cytoplasm. Dihydroorotase (EC 3.5.2.3), encoded by 537971.5.1930_6.peg.
- ATP + L-glutamine + H2O + UTP => ADP + CTP + L-glutamate + 2 H+ + phosphate in the cytoplasm. CTP Synthase (Glutamine) (EC 6.3.4.2), encoded by 537971.5.1798_19.peg.
- (S)-dihydroorotate + Ubiquinone-8 => Orotate + Ubiquinol-8 in the cytoplasm. dihydoorotic acid dehydrogenase (quinone8) (EC 1.3.5.2), encoded by 537971.5.1401_7.peg.
- Orotate + 5-Phospho-alpha-D-ribose 1-diphosphate => Orotidine 5-phosphate + Diphosphate in the cytoplasm. Orotidine-5-phosphate pyrophosphate phosphoribosyltransferase (EC 2.4.2.10), encoded by 537971.5.1119_13.peg.
- H+ + Orotidine 5-phosphate => CO2 + UMP in the cytoplasm. Orotidine-5-Phosphate Decarboxylase (EC 4.1.1.23), encoded by 537971.5.1324_14.peg.
- (S)-dihydroorotate + Menaquinone 8 => Menaquinol 8 + Orotate in the cytoplasm. dihydroorotic acid (menaquinone-8) (EC 1.3.5.2), encoded by 537971.5.1401_7.peg.
- (S)-dihydroorotate + O2 => Hydrogen peroxide + Orotate in the cytoplasm. (S)-Dihydroorotateoxygen oxidoreductase (EC 1.3.3.1), encoded by 537971.5.peg.1401.
- alpha-D-Ribose 5-phosphate + uracil <=> H2O + Pseudouridine 5-phosphate in the cytoplasm. yUMP synthetase (EC 4.2.1.70), encoded by (537971.5.peg.1389 and 537971.5.peg.1918) or 537971.5.peg.1789 or 537971.5.peg.746.

Genes: 537971.5.662_5.peg, 537971.5.1677_1.peg, 537971.5.854_4.peg, 537971.5.1798_19.peg, 537971.5.1401_7.peg, 537971.5.peg.1401, 537971.5.1930_6.peg, 537971.5.1324_14.peg, 537971.5.1119_13.peg, 537971.5.peg.1389, 537971.5.peg.1918, 537971.5.peg.1789, 537971.5.peg.746

Subsystem: Pyrimidine synthesis